# RNA biosynthesis > RNA polymerase II-dependent transcription > transcription initiation > TFIIe basal transcription factor heterodimer > subunit alpha

Organism: Solanum lycopersicum
Source: MapMan bin assignment (PLAZA 5.0)

Genes assigned to this bin (1):
- LOC101258739 (uncharacterized LOC101258739)

Identifier: 15.3.3.3.1
Parent bin: RNA biosynthesis > RNA polymerase II-dependent transcription > transcription initiation > TFIIe basal transcription factor heterodimer
